L-histidine biosynthesis in Calidithermus terrae

Class: Amino-acid biosynthesis. Proteins placed by automatic annotation (unreviewed entries).

Sub-pathway: L-histidine from 5-phospho-alpha-D-ribose 1-diphosphate
Step 1 of 9: ATP phosphoribosyltransferase (EC 2.4.2.17). Genes: hisG (Mterra_02897, A0A399EI70)
  1-(5-phospho-beta-D-ribosyl)-ATP + diphosphate = 5-phospho-alpha-D-ribose 1-diphosphate + ATP [RHEA:18473]
Step 3 of 9: phosphoribosyl-AMP cyclohydrolase (EC 3.5.4.19); phosphoribosyl-ATP diphosphatase (EC 3.6.1.31). Genes: hisI (Mterra_00486, A0A399F2H6)
  1-(5-phospho-beta-D-ribosyl)-5'-AMP + H2O = 1-(5-phospho-beta-D-ribosyl)-5-[(5-phospho-beta-D-ribosylamino)methylideneamino]imidazole-4-carboxamide [RHEA:20049]
  1-(5-phospho-beta-D-ribosyl)-ATP + H2O = 1-(5-phospho-beta-D-ribosyl)-5'-AMP + diphosphate + H(+) [RHEA:22828]
Step 4 of 9: 1-(5-phosphoribosyl)-5-[(5-phosphoribosylamino)methylideneamino]imidazole-4-carboxamide isomerase (EC 5.3.1.16). Genes: hisA (Mterra_02982, A0A399EBN0)
  1-(5-phospho-beta-D-ribosyl)-5-[(5-phospho-beta-D-ribosylamino)methylideneamino]imidazole-4-carboxamide = 5-[(5-phospho-1-deoxy-D-ribulos-1-ylimino)methylamino]-1-(5-phospho-beta-D-ribosyl)imidazole-4-carboxamide [RHEA:15469]
Step 5 of 9: imidazole glycerol-phosphate synthase (EC 4.3.2.10). Genes: hisF (Mterra_00487, A0A399F562)
  5-[(5-phospho-1-deoxy-D-ribulos-1-ylimino)methylamino]-1-(5-phospho-beta-D-ribosyl)imidazole-4-carboxamide + L-glutamine = D-erythro-1-(imidazol-4-yl)glycerol 3-phosphate + 5-amino-1-(5-phospho-beta-D-ribosyl)imidazole-4-carboxamide + L-glutamate + H(+) [RHEA:24793]
Step 5 of 9: imidazole glycerol-phosphate synthase (EC 4.3.2.10); glutaminase (EC 3.5.1.2). Genes: hisH (Mterra_03526, A0A399EAR4)
  5-[(5-phospho-1-deoxy-D-ribulos-1-ylimino)methylamino]-1-(5-phospho-beta-D-ribosyl)imidazole-4-carboxamide + L-glutamine = D-erythro-1-(imidazol-4-yl)glycerol 3-phosphate + 5-amino-1-(5-phospho-beta-D-ribosyl)imidazole-4-carboxamide + L-glutamate + H(+) [RHEA:24793]
  L-glutamine + H2O = L-glutamate + NH4(+) [RHEA:15889]
Step 6 of 9: imidazoleglycerol-phosphate dehydratase (EC 4.2.1.19). Genes: hisB (Mterra_03527, A0A399EBI5)
  D-erythro-1-(imidazol-4-yl)glycerol 3-phosphate = 3-(imidazol-4-yl)-2-oxopropyl phosphate + H2O [RHEA:11040]
Step 8 of 9: histidinol-phosphatase (EC 3.1.3.15). Genes: hisK (Mterra_02573, A0A399EFY1)
  L-histidinol phosphate + H2O = L-histidinol + phosphate [RHEA:14465]
Step 9 of 9: histidinol dehydrogenase (EC 1.1.1.23). Genes: hisD (Mterra_00181, A0A399F3P2)
  L-histidinol + 2 NAD(+) + H2O = L-histidine + 2 NADH + 3 H(+) [RHEA:20641]

Not placed at a step:
Other members. Genes: hisZ (Mterra_02901, A0A399EC43)
